microRNA family: miR-132 (seed AACAGUC)
Species: Bos taurus
Database: TargetScanHuman 8.0
Description: Members: bta-miR-132 UAACAGUCUACAGCCAUGGUCG
Method: default predictions from seed matches in 3' UTRs; a lower score predicts stronger repression; sites lie in this species' sequence aligned to the human 3' UTR, and genes are matched by the human symbol

Cumulative weighted context++ score -0.4 or lower (32):
RASA1, RGS7BP, LCMT2, SLC25A28, CNIH1, USP38, TJAP1, FKBP2, FBXO28, SAP30L, ANGEL2, RAP2B, GEMIN6, DUSP9, FOXA1, HBEGF, KLF7, H2AZ1, SOX5, CFL2, TSNAX, SPPL3, KCNK2, TADA2B, DAZAP2,
GTF2H1, NREP, CALU, SPAST, AKIRIN1, E2F5, SLC10A7

Score from -0.4 to -0.2 (130):
- DYNLL2 (dynein light chain LC8-type 2)
- NOVA1 (NOVA alternative splicing regulator 1)
- PCDH10 (protocadherin 10)
- ARHGAP17 (Rho GTPase activating protein 17)
- ARX (aristaless related homeobox)
- SNIP1 (Smad nuclear interacting protein 1)
- SEPHS1 (selenophosphate synthetase 1)
- BTAF1 (B-TFIID TATA-box binding protein associated factor 1)
- FXR1 (FMR1 autosomal homolog 1)
- PPM1G (protein phosphatase, Mg2+/Mn2+ dependent 1G)
- RAB1A (RAB1A, member RAS oncogene family)
- PNN (pinin, desmosome associated protein)
- TUT4 (terminal uridylyl transferase 4)
- PCGF3 (polycomb group ring finger 3)
- BRI3 (brain protein I3)
- MAP3K3 (mitogen-activated protein kinase kinase kinase 3)
- LEMD3 (LEM domain containing 3)
- SOCS2 (suppressor of cytokine signaling 2)
- POC1B (POC1 centriolar protein B)
- GPRIN3 (GPRIN family member 3)
- NTNG1 (netrin G1)
- POC1B-GALNT4
- MAPK3 (mitogen-activated protein kinase 3)
- PYURF (PIGY upstream open reading frame)
- HMGA2 (high mobility group AT-hook 2)
- PHF20L1 (PHD finger protein 20 like 1)
- LSAMP (limbic system associated membrane protein)
- EBPL (EBP like)
- MEIS2 (Meis homeobox 2)
- APAF1 (apoptotic peptidase activating factor 1)
- SNX30 (sorting nexin family member 30)
- GLIS3 (GLIS family zinc finger 3)
- CDK19 (cyclin dependent kinase 19)
- DAB1 (DAB adaptor protein 1)
- RTF1 (RTF1 homolog, Paf1/RNA polymerase II complex component)
- GRSF1 (G-rich RNA sequence binding factor 1)
- FBXO21 (F-box protein 21)
- PPP2R5C (protein phosphatase 2 regulatory subunit B'gamma)
- SIRT1 (sirtuin 1)
- EIF4A2 (eukaryotic translation initiation factor 4A2)
- ADCY3 (adenylate cyclase 3)
- PLK5 (polo like kinase 5 (inactive))
- FGD4 (FYVE, RhoGEF and PH domain containing 4)
- PTBP2 (polypyrimidine tract binding protein 2)
- LIN28B (lin-28 homolog B)
- ARHGEF11 (Rho guanine nucleotide exchange factor 11)
- FAM91A1 (family with sequence similarity 91 member A1)
- LIMD2 (LIM domain containing 2)
- BTBD7 (BTB domain containing 7)
- MAF (MAF bZIP transcription factor)
- TMEFF1 (transmembrane protein with EGF like and two follistatin like domains 1)
- C8orf44-SGK3
- SOS1 (SOS Ras/Rac guanine nucleotide exchange factor 1)
- GDF5 (growth differentiation factor 5)
- TSPAN18 (tetraspanin 18)
- CTDSPL2 (CTD small phosphatase like 2)
- EIF5A2 (eukaryotic translation initiation factor 5A2)
- EP300 (E1A binding protein p300)
- COLQ (collagen like tail subunit of asymmetric acetylcholinesterase)
- TMEM43 (transmembrane protein 43)
- AMMECR1 (AMMECR nuclear protein 1)
- SPTSSA (serine palmitoyltransferase small subunit A)
- SGK3 (serum/glucocorticoid regulated kinase family member 3)
- ETV1 (ETS variant transcription factor 1)
- ELOC (elongin C)
- YWHAG (tyrosine 3-monooxygenase/tryptophan 5-monooxygenase activation protein gamma)
- CHSY1 (chondroitin sulfate synthase 1)
- ZBTB18 (zinc finger and BTB domain containing 18)
- GOLM1 (golgi membrane protein 1)
- KIAA1549 (KIAA1549)
- TCF7L1 (transcription factor 7 like 1)
- FOXP2 (forkhead box P2)
- RB1 (RB transcriptional corepressor 1)
- EGR1 (early growth response 1)
- CSDE1 (cold shock domain containing E1)
- ISL1 (ISL LIM homeobox 1)
- SCN1A (sodium voltage-gated channel alpha subunit 1)
- DPYSL3 (dihydropyrimidinase like 3)
- SLC30A6 (solute carrier family 30 member 6)
- QTMAN (queuosine-tRNA mannosyltransferase)
- ESRRG (estrogen related receptor gamma)
- ARID4B (AT-rich interaction domain 4B)
- ZSWIM6 (zinc finger SWIM-type containing 6)
- ADAMTS5 (ADAM metallopeptidase with thrombospondin type 1 motif 5)
- NCALD (neurocalcin delta)
- DCUN1D4 (defective in cullin neddylation 1 domain containing 4)
- SRGAP2 (SLIT-ROBO Rho GTPase activating protein 2)
- NMNAT2 (nicotinamide nucleotide adenylyltransferase 2)
- TIMM9 (translocase of inner mitochondrial membrane 9)
- TTI1 (TELO2 interacting protein 1)
- PPP2CB (protein phosphatase 2 catalytic subunit beta)
- PEA15 (proliferation and apoptosis adaptor protein 15)
- C16orf87
- SOX4 (SRY-box transcription factor 4)
- H3-3B (H3.3 histone B)
- NACC2 (NACC family member 2)
- ANP32A (acidic nuclear phosphoprotein 32 family member A)
- HNRNPU (heterogeneous nuclear ribonucleoprotein U)
- SALL1 (spalt like transcription factor 1)
- SMAD2 (SMAD family member 2)
- SPRED1 (sprouty related EVH1 domain containing 1)
- SMAD5 (SMAD family member 5)
- KCNA6 (potassium voltage-gated channel subfamily A member 6)
- GHR (growth hormone receptor)
- NRXN1 (neurexin 1)
- TAF4 (TATA-box binding protein associated factor 4)
- EDIL3 (EGF like repeats and discoidin domains 3)
- FGF7 (fibroblast growth factor 7)
- KCNJ12 (potassium inwardly rectifying channel subfamily J member 12)
- KLHL11 (kelch like family member 11)
- MEPCE (methylphosphate capping enzyme)
- KIF21B (kinesin family member 21B)
- TMEM178B (transmembrane protein 178B)
- CSRNP3 (cysteine and serine rich nuclear protein 3)
- CCN2 (cellular communication network factor 2)
- MEF2A (myocyte enhancer factor 2A)
- MIDEAS (mitotic deacetylase associated SANT domain protein)
- CBLL1 (Cbl proto-oncogene like 1)
- SLC6A1 (solute carrier family 6 member 1)
- KDM5B (lysine demethylase 5B)
- EXTL2 (exostosin like glycosyltransferase 2)
- SS18 (SS18 subunit of BAF chromatin remodeling complex)
- MED28 (mediator complex subunit 28)
- DNAJA2 (DnaJ heat shock protein family (Hsp40) member A2)
- MSANTD3-TMEFF1
- WT1 (WT1 transcription factor)
- ITCH (itchy E3 ubiquitin protein ligase)
- CC2D1B (coiled-coil and C2 domain containing 1B)
- BNIP2 (BCL2 interacting protein 2)
- C11orf87

Score weaker than -0.2, or not scored (312):
METTL24 VMP1 MYCBP2 RDX FNBP1L COLCA1 ZNF644 ZNF395 MYRF ARIH1 SLC2A1 CLMN BRWD1 BMPR1A KCNN3 NFIB FOXO1 ELFN2 SLBP SPTY2D1 ABTB3 HAO1 TBC1D30 ACVR2B NOL7
CELF2 ARPP19 ZNF207 ANKRD29 SKAP2 CWF19L1 BTG2 CBFA2T2 AGO1 IRF1 DCC AZIN1 CLOCK TENM1 ZBTB20 DACH1 BSN LOC536229 PXN PTCH1 ARHGAP32 ZFYVE1 USP9X PTEN SETD5
SPRY1 AFF2 NEMP2 PAM ZBTB34 MAPKBP1 MYPN OTULIN USP14 ASXL2 CDH8 ARID2 NUP37 B4GALT6 TUSC1 SEC23IP ZFHX4 VTI1A FUBP3 MAPK1 HIVEP1 SDHAF1 B3GAT2 SLC12A6 ZNF704
ZNF292 TCF15 ACVR1 AMD1 CNTNAP3B ARFGEF2 SNX11 SNX29 KHDRBS2 SCN2A LOC786553 KAT6A PRPF38B GIGYF1 RORB RBFOX1 GALNT13 KIAA1958 BICRAL DKK3 TCF7L2 CRK CACNG2 KCMF1 PIK3CA
DCUN1D3 BMP2 SLC23A2 PRRT2 SPRYD7 MAP3K9 CEMIP2 SATB2 OLFM1 FEM1C PDE7B PPP2R5E ZFC3H1 POM121C ABR SEC62 PDGFRA CAMSAP2 ZDHHC18 CCDC171 SEC16A NUDCD3 PRKD1 DYNC1LI2 UBE2D2
HAPLN1 RASGRP1 CEP15 ITGA9 L3MBTL3 DIAPH1 CCDC117 JMY KITLG PPP3CA CREB5 NRG2 ZDHHC13 MCIDAS HHIPL1 PDZD8 SLC8A1 TACC1 PAIP2 SREBF1 TMEM106B SEMA6A SLTM RAB15 ADCYAP1
LOC101901895 MSANTD2 KDM7A TMED5 PPFIBP1 ANKRD40 CCR10 ARF3 DSC2 CRTC1 AEBP2 LRRTM3 HECTD1 PYGO1 HMGN2 MEIS1 ARID1A MEX3A COL4A4 FRYL SRSF1 BBX PGPEP1 ABCG4 NUP58
BICD1 KPNA1 GAPVD1 OTUD7B ZNF516 NFAT5 LSM11 SRGAP1 KDM5A SDC2 BAMBI DOCK4 MMGT1 FOXP1 CDC42BPA EXOC5 AFF4 RUNX1T1 FOXN3 NLK DGKH ATXN1 FBXL20 RPH3A DNMT3A
KAT7 TRIB2 PRICKLE2 C1orf115 AHSA2 FOXO3 PANK4 SEMA4G SHH AMOT HOXD12 KCNJ6 ROCK1 MECP2 TLN2 DAAM1 FRK EPC1 THBS1 MITF SHANK2 MAPT MLLT6 VAPA RFX3
CLSTN2 PDE7A SRSF10 HHIP MUC19 CELSR3 BNC2 CYB5R4 RSU1 SCYL3 ACTR3 MECOM CLYBL BMP3 RBM12 CHD1 PRR14L CAPRIN1 B4GALT5 STIM2 ZNF652 TMED7 USP8 MMP16 TLK2
GMFB FAT2 NDRG4 SOX6 TAF4B NTNG2 TCF21 MDFIC GNA12 HMGXB4 MSH6 WDFY2 SLC2A3 ACSL3 GABPB2 DESI2 GOLGA4 CHD8 GSK3B LZTS3 GPD2 SV2A PLXNA4 DYRK2 AGO2
CITED2 SEC24A C19orf47 MINA PALM2AKAP2 FBXW7 GAB1 CAAP1 MTF1 GPR37L1 CNOT2 CCDC88A OSBPL8 ATXN7 QKI NFYA MBNL3 PRDM6 COLEC10 SCN3A RRAGC SAMD12 CPSF6 GPR137C SNX18
RND3 PTPRD TFDP2 STX16 OTUD3 ZEB2 SRGAP3 ZNF521 DCAF8 AKT3 HIC2 HNRNPR
